Tryptophan biosynthesis

Organism: Cannabis sativa
Source: Plant Reactome R-CSC-1119494; GO: L-tryptophan biosynthetic process (GO:0000162)

Inferred computationally, by protein orthology, from the curated rice pathway; names of forms and residue numbers follow that pathway's proteins.

Part of: Amino acid biosynthesis

Steps in order:

(1) Anthranilate synthase
L-Gln + chorismate → L-Glu + PYR + anthranilate
Location: chloroplast
Catalyst: anthranilate synthase, anthranilate synthase activity (EC 4.1.3.27)
Where:
  L-Gln = L-glutamine zwitterion
  chorismate = chorismic acid
  L-Glu = L-glutamate(1-)
  PYR = pyruvate
  anthranilate = anthranilic acid
  anthranilate synthase = complex of Homologues of anthranilate synthase alpha-subunit (Os03g0264400), evm.TU.07.1658
  Homologues of anthranilate synthase alpha-subunit (Os03g0264400) = any of evm.TU.02.508, LOC115705837, LOC115718896
Leads to: step 2

(2) Anthranilate phosphoribosyltransferase
PRPP + anthranilate → N-(5'-phosphoribosyl)-anthranilate + PPi
Location: chloroplast
Catalyst: anthranilate phosphoribosyltransferase, anthranilate phosphoribosyltransferase activity (EC 2.4.2.18)
Where:
  PRPP = 5-O-phosphono-alpha-D-ribofuranosyl diphosphate
  N-(5'-phosphoribosyl)-anthranilate = N-(5-phospho-beta-D-ribosyl)anthranilic acid
  anthranilate phosphoribosyltransferase = any of evm.TU.04.251, evm.TU.03.763
Leads to: step 3

(3) Phosphoribosylanthranilate isomerase
N-(5'-phosphoribosyl)-anthranilate → 1-(o-carboxyphenylamino)-1'-deoxyribulose-5'-phosphate
Location: chloroplast
Catalyst: evm.TU.07.1722, phosphoribosylanthranilate isomerase activity (EC 5.3.1.24)
Where:
  1-(o-carboxyphenylamino)-1'-deoxyribulose-5'-phosphate = 1-(2-carboxyphenylamino)-1-deoxy-D-ribulose 5-phosphate
Leads to: step 4

(4) indole-3-glycerol-phosphate synthase
1-(o-carboxyphenylamino)-1'-deoxyribulose-5'-phosphate → CO2 + H2O + indole-3-glycerol-phosphate
Location: chloroplast
Catalyst: LOC115699744, indole-3-glycerol-phosphate synthase activity (EC 4.1.1.48)
Where:
  indole-3-glycerol-phosphate = 1-C-(indol-3-yl)glycerol 3-phosphate
Leads to: step 5

(5) Indole-3-glycerol-phosphate lyase
indole-3-glycerol-phosphate → D-glyceraldehyde-3-phosphate + indole
Location: chloroplast
Catalyst: tryptophan synthase, indole-3-glycerol-phosphate lyase activity (EC 4.1.2.8)
Where:
  D-glyceraldehyde-3-phosphate = glyceraldehyde 3-phosphate
  indole = 1H-indole
  tryptophan synthase = complex of evm.TU.04.2460, evm.TU.10.1651
Leads to: step 6

(6) Tryptophan synthase
L-Ser + indole → H2O + L-Trp
Location: chloroplast
Catalyst: tryptophan synthase, tryptophan synthase activity (EC 4.2.1.20)
Where:
  L-Ser = L-serine zwitterion
  L-Trp = L-tryptophan zwitterion

Participating genes (10): LOC115699744, LOC115705837, LOC115718896, evm.TU.02.508, evm.TU.03.763, evm.TU.04.2460, evm.TU.04.251, evm.TU.07.1658, evm.TU.07.1722, evm.TU.10.1651